L-histidine biosynthesis in Mycolicibacterium hodleri

Class: Amino-acid biosynthesis. Proteins placed by automatic annotation (unreviewed entries).

Sub-pathway: L-histidine from 5-phospho-alpha-D-ribose 1-diphosphate
Step 1 of 9: ATP phosphoribosyltransferase (EC 2.4.2.17). Genes: hisG (EAH80_14310, A0A502EAG7), hisG (D8S82_28360, A0A544VT69)
  1-(5-phospho-beta-D-ribosyl)-ATP + diphosphate = 5-phospho-alpha-D-ribose 1-diphosphate + ATP [RHEA:18473]
Step 2 of 9: phosphoribosyl-ATP diphosphatase (EC 3.6.1.31). Genes: hisE (EAH80_14305, A0A502E900), hisE (D8S82_28355, A0A544VT38)
  1-(5-phospho-beta-D-ribosyl)-ATP + H2O = 1-(5-phospho-beta-D-ribosyl)-5'-AMP + diphosphate + H(+) [RHEA:22828]
Step 3 of 9: phosphoribosyl-AMP cyclohydrolase (EC 3.5.4.19); phosphoribosyl-ATP diphosphatase (EC 3.6.1.31). Genes: hisI (EAH80_20625, A0A502E3F4), hisI (D8S82_11765, A0A544W2R6)
  1-(5-phospho-beta-D-ribosyl)-5'-AMP + H2O = 1-(5-phospho-beta-D-ribosyl)-5-[(5-phospho-beta-D-ribosylamino)methylideneamino]imidazole-4-carboxamide [RHEA:20049]
  1-(5-phospho-beta-D-ribosyl)-ATP + H2O = 1-(5-phospho-beta-D-ribosyl)-5'-AMP + diphosphate + H(+) [RHEA:22828]
Step 4 of 9: 1-(5-phosphoribosyl)-5-[(5-phosphoribosylamino)methylideneamino]imidazole-4-carboxamide isomerase (EC 5.3.1.16); phosphoribosylanthranilate isomerase (EC 5.3.1.24). Genes: priA (EAH80_20640, A0A502E371), priA (D8S82_11750, A0A544W2P4)
  1-(5-phospho-beta-D-ribosyl)-5-[(5-phospho-beta-D-ribosylamino)methylideneamino]imidazole-4-carboxamide = 5-[(5-phospho-1-deoxy-D-ribulos-1-ylimino)methylamino]-1-(5-phospho-beta-D-ribosyl)imidazole-4-carboxamide [RHEA:15469]
  N-(5-phospho-beta-D-ribosyl)anthranilate = 1-(2-carboxyphenylamino)-1-deoxy-D-ribulose 5-phosphate [RHEA:21540]
Step 5 of 9: imidazole glycerol-phosphate synthase (EC 4.3.2.10). Genes: hisF (EAH80_20630, A0A502E6Q6), hisF (D8S82_11760, A0A544W2Q8)
  5-[(5-phospho-1-deoxy-D-ribulos-1-ylimino)methylamino]-1-(5-phospho-beta-D-ribosyl)imidazole-4-carboxamide + L-glutamine = D-erythro-1-(imidazol-4-yl)glycerol 3-phosphate + 5-amino-1-(5-phospho-beta-D-ribosyl)imidazole-4-carboxamide + L-glutamate + H(+) [RHEA:24793]
Step 5 of 9: imidazole glycerol-phosphate synthase (EC 4.3.2.10); glutaminase (EC 3.5.1.2). Genes: hisH (EAH80_20645, A0A502E5K0), hisH (D8S82_11745, A0A544W2S2)
  5-[(5-phospho-1-deoxy-D-ribulos-1-ylimino)methylamino]-1-(5-phospho-beta-D-ribosyl)imidazole-4-carboxamide + L-glutamine = D-erythro-1-(imidazol-4-yl)glycerol 3-phosphate + 5-amino-1-(5-phospho-beta-D-ribosyl)imidazole-4-carboxamide + L-glutamate + H(+) [RHEA:24793]
  L-glutamine + H2O = L-glutamate + NH4(+) [RHEA:15889]
Step 6 of 9: imidazoleglycerol-phosphate dehydratase (EC 4.2.1.19). Genes: hisB (EAH80_20650, A0A502E737), hisB (D8S82_11740, A0A544W2Q6)
  D-erythro-1-(imidazol-4-yl)glycerol 3-phosphate = 3-(imidazol-4-yl)-2-oxopropyl phosphate + H2O [RHEA:11040]
Step 7 of 9: histidinol-phosphate transaminase (EC 2.6.1.9). Genes: hisC (EAH80_20655, A0A502E6Z6), hisC (D8S82_11735, A0A544W2Q1)
  L-histidinol phosphate + 2-oxoglutarate = 3-(imidazol-4-yl)-2-oxopropyl phosphate + L-glutamate [RHEA:23744]
Step 8 of 9: histidinol-phosphatase (EC 3.1.3.15). Genes: EAH80_30545 (A0A502DN60), hisN (EAH80_18445, A0A502E4W8), D8S82_08755 (A0A544W4G2), hisN (D8S82_03390, A0A544W793)
  L-histidinol phosphate + H2O = L-histidinol + phosphate [RHEA:14465]
Step 9 of 9: histidinol dehydrogenase (EC 1.1.1.23). Genes: hisD (EAH80_20660, A0A502E796), hisD (D8S82_11730, A0A544W2T4)
  L-histidinol + 2 NAD(+) + H2O = L-histidine + 2 NADH + 3 H(+) [RHEA:20641]

Not placed at a step:
Other members. Genes: hisD (D8S82_22855, A0A544VW55)
